MapMan bin: Photosynthesis > CAM/C4 photosynthesis > phosphoenolpyruvate (PEP) carboxylase activity > PEP carboxylase regulatory kinase (PPCK)
Species: Punica granatum
Database: MapMan bin assignment (PLAZA 5.0)
Identifier: 1.4.1.2
Parent bin: Photosynthesis > CAM/C4 photosynthesis > phosphoenolpyruvate (PEP) carboxylase activity

Genes assigned to this bin (4):
- PGR004G2503
- PGR004G2793
- PGR103G0001
- PGR142G4024
